ARHGDIB: predicted functional interactions
Reactome functional interaction network. Organism: Homo sapiens.

ARHGDIB has a predicted functional interaction (classifier score) with RHOB (0.89), RHOD (0.89).